Cobalamine/B12 biosynthesis in Aquella oligotrophica DSM 100970

Genome GCF_002892535.1 (Betaproteobacteria); 1 of 24 orthologous groups present.

- PduO, Cob(II)alamin adenosyltransferase (COG2096; EC 2.5.1.17): CUN60_RS09350 (WP_102951785.1, 176 aa)
Not found in this genome: CysG (COG0007), CobF (COG2243), CobJ (COG1010), CobM (COG2875), CobK (COG2099), CobL (COG2241), CobL (COG2242), CobH (COG2082), CobB (COG1797), CobN (COG1429), CobT2 (COG4547), BtuR (COG2109), CobQ (COG1492), CbiB (COG1270), CobY (COG2266), CobU (COG2087), CobS (COG0368), CbiK (COG4822), SirB (COG2138), CbiG (COG2073), CbiD (COG1903), CobT (COG2038), CbiZ (COG1865)
